Organism: Gossypium hirsutum
Source: MapMan bin assignment (PLAZA 5.0)

Genes assigned to this bin (10):
Gohir.A05G054400 Gohir.A06G098202 Gohir.A08G252400 Gohir.A10G074800 Gohir.A13G183300 Gohir.D05G056600 Gohir.D06G099400 Gohir.D08G274000 Gohir.D10G076600 Gohir.D13G189600

MapMan bin: RNA processing > pre-mRNA splicing > spliceosome assembly and disassembly > RNA helicase activities > RNA helicase (Sub2)
Identifier: 16.2.7.1.1
Parent bin: RNA processing > pre-mRNA splicing > spliceosome assembly and disassembly > RNA helicase activities
